Pathway: Phenylalanine, tyrosine and tryptophan biosynthesis - Nitratidesulfovibrio liaohensis
KEGG pathway clih00400
Organism: Nitratidesulfovibrio liaohensis (Prokaryotes > Bacteria > Thermodesulfobacteriota > Nitratidesulfovibrio)
Derived from the reference map by orthology, which does not show that the pathway is active here.
Only part of this genome's gene assignments is listed here.
Class: Metabolism > Amino acid metabolism

[Tryptophan biosynthesis, chorismate => tryptophan (module M00023, complete in this genome)]
Step 1: Chorismate => Anthranilate. Chorismate + Ammonia <=> Anthranilate + Pyruvate + H2O (R00985, EC 4.1.3.27). Catalysed by anthranilate synthase component I: KPS_001992; anthranilate synthase component II: KPS_001991. Alternatively: Chorismate + L-Glutamine <=> Anthranilate + Pyruvate + L-Glutamate (R00986, EC 4.1.3.27). Catalysed by anthranilate synthase component I: KPS_001992; anthranilate synthase component II: KPS_001991.
Step 2: Anthranilate <=> N-(5-Phospho-D-ribosyl)anthranilate. N-(5-Phospho-D-ribosyl)anthranilate + Diphosphate <=> Anthranilate + 5-Phospho-alpha-D-ribose 1-diphosphate (R01073, EC 2.4.2.18). Catalysed by anthranilate phosphoribosyltransferase: trpD (KPS_001990).
Step 3: N-(5-Phospho-D-ribosyl)anthranilate <=> 1-(2-Carboxyphenylamino)-1-deoxy-D-ribulose 5-phosphate (R03509, EC 5.3.1.24). Catalysed by phosphoribosylanthranilate isomerase: KPS_001988.
Step 4: 1-(2-Carboxyphenylamino)-1-deoxy-D-ribulose 5-phosphate <=> Indoleglycerol phosphate. 1-(2-Carboxyphenylamino)-1-deoxy-D-ribulose 5-phosphate <=> Indoleglycerol phosphate + CO2 + H2O (R03508, EC 4.1.1.48). Catalysed by indole-3-glycerol phosphate synthase: KPS_001989.
Step 5: Indoleglycerol phosphate <=> L-Tryptophan. L-Serine + Indoleglycerol phosphate <=> L-Tryptophan + D-Glyceraldehyde 3-phosphate + H2O (R02722, EC 4.2.1.20). Catalysed by tryptophan synthase alpha chain: trpA (KPS_001986); tryptophan synthase beta chain: trpB (KPS_001987), trpB (KPS_002599).

[Shikimate pathway, phosphoenolpyruvate + erythrose-4P => chorismate (module M00022, partly present)]
Step 1: Phosphoenolpyruvate + D-Erythrose 4-phosphate => 2-Dehydro-3-deoxy-D-arabino-heptonate 7-phosphate. Reaction R01826.
Step 2: 2-Dehydro-3-deoxy-D-arabino-heptonate 7-phosphate => 3-Dehydroquinate. Reaction R03083.
Step 3: 3-Dehydroquinate <=> 3-Dehydroshikimate. 3-Dehydroquinate <=> 3-Dehydroshikimate + H2O (R03084, EC 4.2.1.10). Catalysed by 3-dehydroquinate dehydratase II: KPS_000477.
Step 4: 3-Dehydroshikimate <=> Shikimate. Reaction R02413.
Step 5: Shikimate => Shikimate 3-phosphate. ATP + Shikimate <=> ADP + Shikimate 3-phosphate (R02412, EC 2.7.1.71). Catalysed by shikimate kinase: KPS_001170, aroL (KPS_001691).
Step 6: Shikimate 3-phosphate <=> 5-O-(1-Carboxyvinyl)-3-phosphoshikimate. Phosphoenolpyruvate + Shikimate 3-phosphate <=> Orthophosphate + 5-O-(1-Carboxyvinyl)-3-phosphoshikimate (R03460, EC 2.5.1.19). Catalysed by 3-phosphoshikimate 1-carboxyvinyltransferase: KPS_001994.
Step 7: 5-O-(1-Carboxyvinyl)-3-phosphoshikimate => Chorismate. 5-O-(1-Carboxyvinyl)-3-phosphoshikimate <=> Chorismate + Orthophosphate (R01714, EC 4.2.3.5). Catalysed by chorismate synthase: aroC (KPS_001689).

[Tyrosine biosynthesis, chorismate => HPP => tyrosine (module M00025, partly present)]
Step 1: Chorismate <=> Prephenate (R01715, EC 5.4.99.5). Catalysed by chorismate mutase / prephenate dehydratase: pheA (KPS_001995).
Step 2: Prephenate <=> 3-(4-Hydroxyphenyl)pyruvate. Prephenate + NAD+ <=> 3-(4-Hydroxyphenyl)pyruvate + CO2 + NADH + H+ (R01728, EC 1.3.1.12). Catalysed by prephenate dehydrogenase: KPS_001993.
Step 3: 3-(4-Hydroxyphenyl)pyruvate <=> L-Tyrosine. L-Tyrosine + 2-Oxoglutarate <=> 3-(4-Hydroxyphenyl)pyruvate + L-Glutamate (R00734, EC 2.6.1.1, 2.6.1.9). Catalysed by aspartate aminotransferase: KPS_002518; histidinol-phosphate aminotransferase: hisC (KPS_001101), hisC (KPS_001551); aspartate aminotransferase: KPS_003334.

[Further reactions]
  Prephenate => Phenylpyruvate. Prephenate <=> Phenylpyruvate + H2O + CO2 (R01373, EC 4.2.1.51). Catalysed by chorismate mutase / prephenate dehydratase: pheA.
  Phenylpyruvate <=> L-Phenylalanine. L-Phenylalanine + 2-Oxoglutarate <=> Phenylpyruvate + L-Glutamate (R00694, EC 2.6.1.1, 2.6.1.9). Catalysed by aspartate aminotransferase: KPS_002518; histidinol-phosphate aminotransferase: hisC; aspartate aminotransferase: KPS_003334.
  L-Arogenate => L-Phenylalanine. L-Arogenate <=> L-Phenylalanine + H2O + CO2 (R00691, EC 4.2.1.51). Catalysed by chorismate mutase / prephenate dehydratase: pheA.
  Indoleglycerol phosphate <=> Indole. Indoleglycerol phosphate <=> Indole + D-Glyceraldehyde 3-phosphate (R02340, EC 4.2.1.20). Catalysed by tryptophan synthase alpha chain: trpA; tryptophan synthase beta chain: trpB.
  Indole => L-Tryptophan. L-Serine + Indole <=> L-Tryptophan + H2O (R00674, EC 4.2.1.20). Catalysed by tryptophan synthase alpha chain: trpA; tryptophan synthase beta chain: trpB.
  6-Deoxy-5-ketofructose 1-phosphate + L-Aspartate 4-semialdehyde => 2-Amino-3,7-dideoxy-D-threo-hept-6-ulosonic acid. L-Aspartate 4-semialdehyde + 6-Deoxy-5-ketofructose 1-phosphate <=> 2-Amino-3,7-dideoxy-D-threo-hept-6-ulosonic acid + Hydroxypyruvaldehyde phosphate (R08568, EC 2.2.1.10). Catalysed by fructose-bisphosphate aldolase / 2-amino-3,7-dideoxy-D-threo-hept-6-ulosonate synthase: KPS_001997.
  2-Amino-3,7-dideoxy-D-threo-hept-6-ulosonic acid => 3-Dehydroquinate. 2-Amino-3,7-dideoxy-D-threo-hept-6-ulosonic acid + H2O + NAD+ <=> 3-Dehydroquinate + Ammonia + NADH + H+ (R08569, EC 1.4.1.24). Catalysed by 3-dehydroquinate synthase II: KPS_001996.

[Modules complete in this genome]
  Tryptophan biosynthesis, chorismate => tryptophan (M00023)
